Galactose metabolism in Micropruina glycogenica

Class: Carbohydrate metabolism. Proteins placed by automatic annotation (unreviewed entries).

Member: galactokinase (EC 2.7.1.6). Genes: galK (MPLG2_1169, A0A2N9JFE4)
  alpha-D-galactose + ATP = alpha-D-galactose 1-phosphate + ADP + H(+) [RHEA:13553]
Member: UDP-glucose 4-epimerase (EC 5.1.3.2). Genes: galE (MPLG2_0031, A0A2N9JA59)
  UDP-alpha-D-glucose = UDP-alpha-D-galactose [RHEA:22168]
